L-proline degradation into L-glutamate in Martelella mediterranea

Class: Amino-acid degradation. Proteins placed by automatic annotation (unreviewed entries).

Sub-pathway: L-glutamate from L-proline
Step 2 of 2: L-glutamate gamma-semialdehyde dehydrogenase (EC 1.2.1.88); proline dehydrogenase (EC 1.5.5.2). Genes: EDC90_10394 (A0A4R3NI04)
  L-glutamate 5-semialdehyde + NAD(+) + H2O = L-glutamate + NADH + 2 H(+) [RHEA:30235]
  L-proline + a quinone = (S)-1-pyrroline-5-carboxylate + a quinol + H(+) [RHEA:23784]
